Cell adhesion molecules - Alligator sinensis (Chinese alligator)
KEGG pathway asn04514
Organism: Alligator sinensis (Chinese alligator) (Eukaryotes > Animals > Reptiles > Crocodylia)
The steps and any description are KEGG's general ones. This genome's genes are matched to them by orthology.
Class: Environmental Information Processing > Signaling molecules and interaction

Cell adhesion molecules (CAMs) are (glyco)proteins expressed on the cell surface and play a critical role in a wide array of biologic processes that include hemostasis, the immune response, inflammation, embryogenesis, and development of neuronal tissue. There are four main groups: the integrin family, the immunoglobulin superfamily, selectins, and cadherins. Membrane proteins that mediate immune cell–cell interactions fall into different categories, namely those involved in antigen recognition, costimulation and cellular adhesion. Furthermore cell-cell adhesions are important for brain morphology and highly coordinated brain functions such as memory and learning. During early development of the nervous system, neurons elongate their axons towards their targets and establish and maintain synapses through formation of cell-cell adhesions. Cell-cell adhesions also underpin axon-axon contacts and link neurons with supporting schwann cells and oligodendrocytes.

Interactions and regulation (reference wiring, genes placed by orthology):
102373081 [CD58] activates CD2.
CLDN7 group (CLDN7, CLDN20, CLDN12, CLDN25, CLDN3, CLDN18, CLDN5, CLDN15, CLDN10, CLDN11, CLDN14, CLDN2, CLDN19, CLDN16, CLDN1, 102368577 [CLDN], 102371731 [CLDN], 102372022 [CLDN], 102374015 [CLDN], 102374263 [CLDN], 102375285 [CLDN], 102375539 [CLDN], 102382572 [CLDN], 102382816 [CLDN], 102383500 [CLDN], 102386340 [CLDN]) binds CLDN7 group.
OCLN/102373195 [OCLN] binds OCLN/102373195 [OCLN].
102383480 [F11R]/102383731 [F11R] binds 102383480 [F11R]/102383731 [F11R] and the complex of ITGB2 + 102379989 [ITGAL].
The complex of ITGB2 + 102379989 [ITGAL] activates 102381642 [ICAM1].
NECTIN3 binds NECTIN1.
CD80 activates CD28, CTLA4 and 102373990 [PDL1].
CD86 activates CD28 and CTLA4.
ICOSLG activates 102376924 [ICOS], CD28 and CTLA4.
VSIR activates IGSF11.
102373990 [PDL1] activates CD80.
102367803 [MHC1] group (102367803 [MHC1], 102368503 [MHC1], 102368919 [MHC1], 102375088 [MHC1], 102378561 [MHC1], 102378986 [MHC1], 102379232 [MHC1], 102379493 [MHC1], 102380209 [MHC1], 102382206 [MHC1], 102382365 [MHC1], 102384475 [MHC1], 102385058 [MHC1], 102386566 [MHC1], 102388210 [MHC1], 102388710 [MHC1]) activates CD8A/CD8B and 102386958 [TRAV].
102381642 [ICAM1] activates the complex of ITGB2 + 102379989 [ITGAL].
102383480 [F11R]/102383731 [F11R] binds JAM2 and JAM3.
JAM3 binds JAM2 and JAM3.
JAM2 binds JAM2 and JAM3.
ESAM binds ESAM.
CDH5 binds CDH5.
JAM3 binds ITGB2.
ITGB2 activates 102381642 [ICAM1].
CDH2 activates CDH2.
L1CAM binds NCAM1/NCAM2 and L1CAM.
NCAM1/NCAM2 binds NCAM1/NCAM2.
CADM1 binds CADM1.
NEGR1 binds NEGR1.
NFASC binds the complex of CNTNAP1 + CNTN1.
CNTN2 binds the complex of CNTNAP2 + CNTN2.
NECTIN1 activates NECTIN1.
CDH1 activates CDH1.
102368015 [MHC2] group (102368015 [MHC2], 102376901 [MHC2], 102377679 [MHC2], 102379029 [MHC2], 102379074 [MHC2], 102380075 [MHC2], 102381926 [MHC2], 102383340 [MHC2], 102384987 [MHC2], 102386612 [MHC2], 112552082 [MHC2], 112552083 [MHC2], 112552084 [MHC2]) activates CD4 and 102386958 [TRAV].
102373990 [PDL1] activates PDCD1.
CD40 binds CD40LG.
NECTIN2 activates TIGIT.
NECTIN3 activates TIGIT.
PECAM1 binds PECAM1.
CD99/CD99L2 binds CD99/CD99L2.
The complex of ITGA9 + ITGB1 activates VCAM1.
VCAM1 binds the complex of ITGB7 + 102384870 [ITGA4].
JAM2 binds the complex of ITGB1 + 102384870 [ITGA4].
The complex of ITGB1 + 102384870 [ITGA4] activates VCAM1.
LRRC4C activates NTNG1.
LRRC4 activates NTNG2.
LRRC4B activates PTPRF.
MPZ binds MPZ.
MAG binds MAG.
CDH1 binds CDH1.
CDH2 binds CDH2.
PDCD1LG2 activates PDCD1.
ALCAM binds CD6.
CD40LG activates CD40.
CD28 activates CD80.
102373081 [CD58] binds CD2.
JAM3 binds ITGB2.
SELE/102381263 [SELP] binds SELPLG.
SELPLG activates SELE/102381263 [SELP].
MADCAM1 binds the complex of ITGB7 + 102384870 [ITGA4].
NRXN2/NRXN1 activates NLGN1 group (NLGN1, NLGN2, NLGN3, 102375705 [NLGN]).
PTPRS binds SLITRK1 group (SLITRK1, SLITRK2, SLITRK5, SLITRK6).
PTPRD binds SLITRK3.
NECTIN2 binds NECTIN3.
The complex of ITGB2 + 102379989 [ITGAL] activates 102381642 [ICAM1].
102381642 [ICAM1] activates the complex of ITGB2 + 102379989 [ITGAL].
102381642 [ICAM1] binds the complex of ITGB2 + 102379989 [ITGAL].
PECAM1 activates PECAM1.
CNTN1 activates NRCAM.
NCAM1/NCAM2 activates NCAM1/NCAM2.
CADM3 binds CADM3.
PTPRM binds PTPRM.
NFASC binds the complex of CNTNAP1 + CNTN1.
CDH3 binds CDH3.
PTPRC binds CD22.
SPN binds SIGLEC1.
102381642 [ICAM1] binds the complex of ITGB2 + 102379989 [ITGAL].
JAML binds CXADR.
L1CAM activates L1CAM.
CNTN2 binds CNTN2 and L1CAM.
CNTN2 binds the complex of CNTNAP2 + CNTN2.
CDH4 activates CDH4.
CDH15 binds CDH15.

Genes:
CD40 (102368316): tumor necrosis factor receptor superfamily member 5 [K03160]
CD40LG (102381504): tumor necrosis factor ligand superfamily member 5 [K03161]
CD80 (102385905): CD80 antigen [K05412]
CD86 (102369398): T-lymphocyte activation antigen CD86 [K05413]
CDH1 (102380182): cadherin-1 isoform X1 [K05689]
PTPRM (102377734): receptor-type tyrosine-protein phosphatase mu [K05693; EC 3.1.3.48]
PTPRF (102387810): LOW QUALITY PROTEIN: receptor-type tyrosine-protein phosphatase F [K05695; EC 3.1.3.48]
102379989: LOW QUALITY PROTEIN: integrin alpha-L [K05718]
ITGB1 (102383871): integrin beta-1 isoform X1 [K05719]
NECTIN1 (102371379): nectin-1 [K06081]
102368577: claudin-6 [K06087]
CLDN7 (102370363): claudin-7 [K06087]
CLDN20 (102370791): claudin-20 [K06087]
CLDN12 (102370804): claudin-12 isoform X2 [K06087]
102371731: claudin-17 [K06087]
CLDN25 (102371985): putative claudin-25 [K06087]
102372022: claudin-9 [K06087]
CLDN3 (102373758): claudin-3 [K06087]
102374015: claudin-4 [K06087]
102374263: claudin-4-like [K06087]
CLDN18 (102374724): claudin-18 [K06087]
102375285: claudin-16-like [K06087]
102375539: claudin-16-like [K06087]
CLDN5 (102377642): claudin-5 [K06087]
CLDN15 (102378425): claudin-15 [K06087]
CLDN10 (102379183): claudin-10 [K06087]
102382572: claudin-22-like [K06087]
102382816: claudin-22-like [K06087]
CLDN11 (102382852): claudin-11 [K06087]
102383500: claudin-19-like [K06087]
CLDN14 (102383811): claudin-14 [K06087]
CLDN2 (102384831): claudin-2 isoform X2 [K06087]
CLDN19 (102385024): claudin-19 [K06087]
102386340: claudin-8 [K06087]
CLDN16 (102387534): claudin-16 [K06087]
CLDN1 (102387785): claudin-1 [K06087]
102373195: occludin [K06088]
OCLN (102388289): occludin [K06088]
102383480: LOW QUALITY PROTEIN: junctional adhesion molecule A-like [K06089]
102383731: junctional adhesion molecule A-like [K06089]
SDC1 (102383724): syndecan-1 [K06257]
CD2 (106721908): T-cell surface antigen CD2 isoform X1 [K06449]
CD4 (102380067): T-cell surface glycoprotein CD4 [K06454]
CD6 (102369997): T-cell surface glycoprotein CD6 [K06456]
CD8A (102374072): T-cell surface glycoprotein CD8 alpha chain [K06458]
CD8B (102373828): T-cell surface glycoprotein CD8 beta chain [K06459]
ITGB2 (102383861): integrin beta-2 [K06464]
CD22 (102368247): B-cell receptor CD22 [K06467]
CD28 (102377160): T-cell-specific surface glycoprotein CD28 [K06470]
PECAM1 (102379748): platelet/endothelial cell adhesion molecule [K06471]
CD34 (102385699): CD34 antigen [K06474]
SPN (102370275): sialophorin [K06477]
PTPRC (102377892): receptor-type tyrosine-protein phosphatase C isoform X7 [K06478; EC 3.1.3.48]
102384870: integrin alpha-4 [K06483]
ITGA6 (102384271): integrin alpha-6 isoform X1 [K06485]
ITGAV (102388058): integrin alpha-V isoform X1 [K06487]
102381642: intercellular adhesion molecule 5 [K06490]
NCAM1 (102371313): LOW QUALITY PROTEIN: neural cell adhesion molecule 1 [K06491]
NCAM2 (102380981): neural cell adhesion molecule 2 [K06491]
102373081: CD48 antigen [K06492]
SELE (102369448): E-selectin [K06496]
102381263: LOW QUALITY PROTEIN: P-selectin-like [K06496]
CD99 (102368373): CD99 antigen [K06520]
CD99L2 (102375214): CD99 antigen [K06520]
VCAM1 (102367985): vascular cell adhesion protein 1 isoform X1 [K06527]
NECTIN2 (112548658): nectin-2 [K06531]
CDH5 (102368913): cadherin-5 isoform X1 [K06533]
CTLA4 (102368842): cytotoxic T-lymphocyte-associated protein 4 [K06538]
SELPLG (102370996): selectin P ligand [K06544]
ALCAM (102384872): CD166 antigen isoform X1 [K06547]
SIGLEC1 (102368299): sialoadhesin [K06548]
L1CAM (102384802): neural cell adhesion molecule L1 [K06550]
ITGA8 (102385374): LOW QUALITY PROTEIN: integrin alpha-8 [K06584]
ITGA9 (102380208): integrin alpha-9 [K06585]
ITGB7 (102378313): integrin beta-7 [K06590]
ITGB8 (102380004): integrin beta-8 isoform X1 [K06591]
NECTIN3 (102386043): nectin-3 [K06592]
PDCD1LG2 (102385495): programmed cell death 1 ligand 2 [K06708]
ICOSLG (102378572): inducible T-cell co-stimulator ligand [K06710]
102376924: inducible T-cell co-stimulator [K06713]
JAM2 (102377607): junctional adhesion molecule B [K06735]
CDH2 (102388814): cadherin-2 [K06736]
PDCD1 (102385757): programmed cell death protein 1 [K06744]
102373990: programmed cell death 1 ligand 1 [K06745]
102368861: immune costimulatory protein B7-H3 [K06746]
CD276 (102381068): immune costimulatory protein B7-H3 [K06746]
VTCN1 (102368152): immune costimulatory protein B7-H4 [K06747]
102367803: major histocompatibility complex class I-related gene protein-like [K06751]
102368503: major histocompatibility complex class I-related gene protein-like [K06751]
102368919: major histocompatibility complex class I-related gene protein-like [K06751]
102375088: major histocompatibility complex class I-related gene protein-like isoform X1 [K06751]
102378561: class I histocompatibility antigen, F10 alpha chain-like isoform X1 [K06751]
102378986: major histocompatibility complex class I-related gene protein-like [K06751]
102379232: major histocompatibility complex class I-related gene protein-like isoform X1 [K06751]
102379493: H-2 class I histocompatibility antigen, Q9 alpha chain-like isoform X1 [K06751]
102380209: class I histocompatibility antigen, F10 alpha chain [K06751]
102382206: major histocompatibility complex class I-related gene protein-like [K06751]
102382365: major histocompatibility complex class I-related gene protein-like [K06751]
102384475: class I histocompatibility antigen, F10 alpha chain-like [K06751]
102385058: major histocompatibility complex class I-related gene protein-like [K06751]
102386566: major histocompatibility complex class I-related gene protein-like [K06751]
102388210: major histocompatibility complex class I-related gene protein-like [K06751]
102388710: major histocompatibility complex class I-related gene protein-like [K06751]
102368015: DLA class II histocompatibility antigen, DR-1 beta chain-like [K06752]
102376901: HLA class II histocompatibility antigen, DR alpha chain isoform X1 [K06752]
102377679: HLA class II histocompatibility antigen, DM beta chain [K06752]
102379029: rano class II histocompatibility antigen, A beta chain-like [K06752]
102379074: DLA class II histocompatibility antigen, DR-1 beta chain [K06752]
102380075: uncharacterized protein LOC102380075 [K06752]
102381926: H-2 class II histocompatibility antigen, E-S beta chain [K06752]
102383340: DLA class II histocompatibility antigen, DR-1 beta chain-like [K06752]
102384987: DLA class II histocompatibility antigen, DR-1 beta chain [K06752]
102386612: DLA class II histocompatibility antigen, DR-1 beta chain isoform X1 [K06752]
112552082: HLA class II histocompatibility antigen, DP beta 1 chain-like [K06752]
112552083: HLA class II histocompatibility antigen, DM beta chain-like [K06752]
112552084: class II histocompatibility antigen, M alpha chain [K06752]
NRCAM (102386975): neuronal cell adhesion molecule isoform X1 [K06756]
NFASC (102378951): neurofascin isoform X14 [K06757]
CNTN1 (102372355): contactin-1 [K06759]
CNTN2 (102379523): contactin-2 isoform X1 [K06760]
NEO1 (102382885): neogenin isoform X1 [K06766]
MPZ (102377309): LOW QUALITY PROTEIN: myelin protein P0 [K06770]
MAG (102369264): myelin-associated glycoprotein [K06771]
NEGR1 (102387677): neuronal growth regulator 1 [K06775]
PTPRD (102382123): receptor-type tyrosine-protein phosphatase delta isoform X1 [K06777; EC 3.1.3.48]
PTPRS (102368005): receptor-type tyrosine-protein phosphatase S isoform X1 [K06778; EC 3.1.3.48]
MADCAM1 (102369527): mucosal addressin cell adhesion molecule 1 [K06779]
CADM3 (102371581): cell adhesion molecule 3 isoform X1 [K06780]
CADM1 (102371920): cell adhesion molecule 1 isoform X1 [K06781]
JAM3 (102375356): junctional adhesion molecule C [K06785]
ESAM (102369330): endothelial cell-selective adhesion molecule isoform X2 [K06787]
CXADR (102380015): coxsackievirus and adenovirus receptor isoform X1 [K06788]
IGSF11 (102379634): immunoglobulin superfamily member 11 [K06791]
102374807: versican core protein [K06793]
CDH3 (102380426): cadherin-3 isoform X1 [K06796]
CDH4 (102379119): cadherin-4 [K06797]
CDH15 (102383628): cadherin-15 [K06809]
GLG1 (102388175): Golgi apparatus protein 1 [K06816]
NRXN2 (102373091): neurexin-2-beta [K07377]
NRXN1 (102386132): neurexin-1 isoform X1 [K07377]
NLGN1 (102368938): neuroligin-1 [K07378]
NLGN2 (102372611): neuroligin-2 isoform X1 [K07378]
102375705: neuroligin-4, X-linked [K07378]
NLGN3 (102379198): neuroligin-3 isoform X4 [K07378]
CNTNAP1 (102371550): contactin associated protein 1 [K07379]
CNTNAP2 (102372991): contactin associated protein-like 2 [K07380]
NTNG1 (102387692): netrin-G1 [K07522]
LRRC4C (102383359): leucine-rich repeat-containing protein 4C [K07523]
102386958: T cell receptor alpha chain V region [K10784]
SDC2 (102375797): syndecan-2 [K16336]
SDC3 (102372966): syndecan-3 [K16337]
SDC4 (102372777): syndecan-4 isoform X1 [K16338]
TIGIT (112549682): T-cell immunoreceptor with Ig and ITIM domains [K16350]
LRRC4 (102388713): leucine-rich repeat-containing protein 4 [K16351]
NTNG2 (102387032): netrin-G2 [K16359]
LRRC4B (102385232): LOW QUALITY PROTEIN: leucine-rich repeat-containing protein 4B [K16360]
VSIR (102371475): V-type immunoglobulin domain-containing suppressor of T-cell activation [K23268]
SLITRK1 (102385663): SLIT and NTRK-like protein 1 [K25832]
SLITRK2 (102377357): SLIT and NTRK-like protein 2 [K25833]
SLITRK3 (102369891): SLIT and NTRK-like protein 3 [K25834]
SLITRK5 (102372239): SLIT and NTRK-like protein 5 [K25836]
SLITRK6 (102369393): SLIT and NTRK-like protein 6 [K25837]
JAML (106723090): junctional adhesion molecule-like isoform X1 [K28137]
